Organism: Corynebacterium epidermidicanis. Proteins placed by automatic annotation (unreviewed entries).

Other members. Genes: lspA (CEPID_08265, A0A0G3GVD3)

Pathway: lipoprotein biosynthesis (signal peptide cleavage) (protein modification) in Corynebacterium epidermidicanis.
